Pathway: Hormone signaling - Mustela nigripes (black-footed ferret)
KEGG pathway mnp04081
Organism: Mustela nigripes (black-footed ferret) (Eukaryotes > Animals > Mammals > Carnivora)
Projected from a reference pathway through KEGG orthologs, so not all of it need apply to this organism.
Class: Environmental Information Processing > Signaling molecules and interaction

Interactions and regulation (reference wiring, genes placed by orthology):
TRH activates TRHR/132022451 [TRHR].
TRHR/132022451 [TRHR] activates GNAQ group (GNAQ, GNA11, GNA14, GNA15, GNB1, GNB2, GNB3, GNB4, GNB5, GNG2, GNG3, GNG4, GNG5, GNG7, GNG8, GNG10, GNG11, GNG12, GNG13, GNGT1, GNGT2, 132012969 [GNG5], 132017487 [GNG5], 132018736 [GNG10], 132020499 [GNG12]).
GNAQ group activates PLCB2 group (PLCB2, PLCB3, PLCB4, PLCB1).
NPPA activates NPR1 and NPR3.
NPR1 activates 3',5'-Cyclic GMP.
3',5'-Cyclic GMP activates PRKG1/PRKG2.
NPR3 activates GNAI3 group (GNAI3, GNAI2, GNAI1, GNAO1, GNB1, GNB2, GNB3, GNB4, GNB5, GNG2, GNG3, GNG4, GNG5, GNG7, GNG8, GNG10, GNG11, GNG12, GNG13, GNGT1, GNGT2, 132012969 [GNG5], 132017487 [GNG5], 132018736 [GNG10], 132020499 [GNG12]).
GNAI3 group inhibits ADCY1 group (ADCY1, ADCY2, ADCY3, ADCY4, ADCY5, ADCY6, ADCY7, ADCY8, ADCY9).
ADCY1 group activates 3',5'-Cyclic AMP.
3',5'-Cyclic AMP activates PRKACB/PRKACA.
Urodilatin activates NPR3 and NPR1.
GHRH activates GHRHR.
GHRHR activates GNB1 group (GNB1, GNB2, GNB3, GNB4, GNB5, GNG2, GNG3, GNG4, GNG5, GNG7, GNG8, GNG10, GNG11, GNG12, GNG13, GNGT1, GNGT2, 132022063 [GNAS], 132022064 [GNAS], 132022829 [GNAS], 132012969 [GNG5], 132017487 [GNG5], 132018736 [GNG10], 132020499 [GNG12]).
GNB1 group activates ADCY1 group.
SST activates SSTR1 group (SSTR1, SSTR2, SSTR3, SSTR4, SSTR5).
SSTR1 group activates GNAI3 group.
GNRH1/132008129 [GNRH] activates GNRHR/132001417 [GNRHR].
GNRHR/132001417 [GNRHR] activates GNAQ group and GNB1 group.
CRH group (CRH, UCN, UCN2, UCN3) activates CRHR1/CRHR2.
CRHR1/CRHR2 activates GNAQ group, GNAI3 group and GNB1 group.
NPPB activates NPR1 and NPR3.
NPPC activates NPR2 and NPR3.
NPR2 activates 3',5'-Cyclic GMP.
L-Noradrenaline/L-Adrenaline activates ADRA1A group (ADRA1A, ADRA1B, 132008113 [ADRA1D], 132021752 [ADRA1D]), ADRA2A/ADRA2B/ADRA2C and ADRB1/ADRB2/ADRB3.
ADRB1/ADRB2/ADRB3 activates GNB1 group and GNAI3 group.
ADRA2A/ADRA2B/ADRA2C activates GNAI3 group.
ADRA1A group activates GNAQ group.
HCRT activates HCRTR1/HCRTR2.
HCRTR1/HCRTR2 activates GNAQ group and GNB1 group.
PRLH activates PRLHR.
PRLHR activates GNAQ group and GNAI3 group.
AGT activates AGTR1 and AGTR2.
AGTR2 activates GNAI3 group.
GNAI3 group activates NOS1.
AGTR1 activates GNAQ group.
HAMP inhibits SLC40A1.
Dopamine activates DRD1/DRD5, DRD2/DRD3/DRD4 and the complex of DRD1 + DRD2.
DRD2/DRD3/DRD4 activates GNAI3 group.
DRD1/DRD5 activates GNB1 group.
DRD1 activates GNAQ group.
DRD1 binds DRD2.
PMCH activates MCHR1/MCHR2.
MCHR1/MCHR2 activates GNAQ group and GNAI3 group.
OXT/132022683 [OXT] activates OXTR.
OXTR activates GNAQ group.
AVP/132022682 [AVP] activates AVPR1A/AVPR1B and AVPR2.
AVPR2 activates GNAQ group.
AVPR1A/AVPR1B activates GNB1 group.
IGF1/IGF2 activates IGF1R.
IGF1R activates IRS1 group (IRS1, IRS2, IRS4, 132026555 [IRS3]).
IRS1 group activates PIK3CD group (PIK3CD, PIK3CB, PIK3CA, PIK3R3, PIK3R2, PIK3R1).
INS activates INSR.
INSR activates IRS1 group.
GCG activates GCGR.
GCGR activates GNB1 group and GNAQ group.
PENK group (PENK, PNOC, 132008062 [PDYN], 132022692 [PDYN]) activates OPRD1 group (OPRD1, OPRK1, OPRM1, OPRL1).
OPRD1 group activates GNAQ group and GNAI3 group.
TSHB/CGA activates TSHR.
TSHR activates GNB1 group and GNAQ group.
132004499 [GH] activates GHR.
GHR activates JAK2.
JAK2 activates STAT5A/132004115 [STAT5B].
beta-Endorphin activates OPRD1 group.
IAPP activates CALCR group (CALCR, RAMP1, RAMP2, RAMP3).
CALCR group activates GNB1 group.
EPO activates EPOR.
EPOR activates JAK2.
GHRL activates GHSR.
GHSR activates GNB1 group and GNAQ group.
FSHB/CGA activates FSHR.
FSHR activates GNB1 group.
3',5'-Cyclic AMP activates RAPGEF3/RAPGEF4.
LHB/CGA activates LHCGR.
LHCGR activates GNB1 group and GNAQ group.
alpha-Melanotropin/beta-Melanotropin/gamma-Melanotropin activates MC1R group (MC1R, MC2R, MC3R, MC4R, MC5R).
MC1R group activates GNB1 group, GNAI3 group and GNAQ group.
Corticotropin activates MC1R group.
GAST activates CCKBR.
CCKBR activates GNAQ group and GNA12 group (GNA12, GNA13, GNB1, GNB2, GNB3, GNB4, GNB5, GNG2, GNG3, GNG4, GNG5, GNG7, GNG8, GNG10, GNG11, GNG12, GNG13, GNGT1, GNGT2, 132012969 [GNG5], 132017487 [GNG5], 132018736 [GNG10], 132020499 [GNG12]).
GNA12 group activates RHOA.
GUCA2B/GUCA2A activates GUCY2C.
GUCY2C activates 3',5'-Cyclic GMP.
CCK activates CCKAR/CCKBR.
CCKAR/CCKBR activates GNAQ group and GNA12 group.
GIP activates GIPR.
GIPR activates GNB1 group.
PRL activates PRLR.
PRLR activates JAK2.
JAK2 activates STAT3/STAT5A/132004115 [STAT5B].
Triiodothyronine activates THRA/THRB.
VIP activates VIPR1/VIPR2.
VIPR1/VIPR2 activates GNB1 group, GNAI3 group and GNAQ group.
Glucagon-like peptide 1 activates GLP1R.
GLP1R activates GNB1 group and GNAQ group.
132010874 [CALC]/132010879 [CALC] activates CALCR.
CALCR activates GNB1 group, GNAI3 group and GNAQ group.
Triiodothyronine activates ITGAV/ITGB3.
ITGAV/ITGB3 activates PLCB2 group and SRC.
Thyroxine activates ITGAV/ITGB3.
Calcitonin gene-related peptide 1/Calcitonin gene-related peptide 2 activates CALCR.
MLN activates MLNR.
AMH activates AMHR2.
AMHR2 activates SMAD1/SMAD5/SMAD9.
AMHR2 binds ACVR1/BMPR1A/BMPR1B.
SMAD1/SMAD5/SMAD9 activates SMAD4.
Estradiol-17beta activates ESR1/ESR2 and GPER1.
GPER1 activates GNB1 group.
ESR1/ESR2 activates SRC.
SRC activates PIK3CD group.
PTH activates PTH1R.
PTH1R activates GNAQ group and GNB1 group.
PTHLH activates PTH1R.
ADIPOQ activates ADIPOR2/ADIPOR1.
ADIPOR2/ADIPOR1 activates APPL1.
APPL1 activates STK11.
LEP activates LEPR.
LEPR activates JAK2.
THPO activates MPL.
MPL activates JAK2.

Genes:
PIK3CD (132001008): phosphatidylinositol 4,5-bisphosphate 3-kinase catalytic subunit delta isoform isoform X1 [K00922; EC 2.7.1.153]
PIK3CB (132010495): LOW QUALITY PROTEIN: phosphatidylinositol 4,5-bisphosphate 3-kinase catalytic subunit beta isoform [K00922; EC 2.7.1.153]
PIK3CA (132012033): phosphatidylinositol 4,5-bisphosphate 3-kinase catalytic subunit alpha isoform [K00922; EC 2.7.1.153]
DIO1 (132000897): type I iodothyronine deiodinase isoform X1 [K01562; EC 1.21.99.4]
PIK3R3 (132000809): phosphatidylinositol 3-kinase regulatory subunit gamma isoform X1 [K02649]
PIK3R2 (132011173): phosphatidylinositol 3-kinase regulatory subunit beta [K02649]
PIK3R1 (132028693): phosphatidylinositol 3-kinase regulatory subunit alpha isoform X1 [K02649]
ADRA1A (131999769): alpha-1A adrenergic receptor isoform X1 [K04135]
ADRA1B (132028373): alpha-1B adrenergic receptor [K04136]
132008113: alpha-1D adrenergic receptor [K04137]
132021752: alpha-1D adrenergic receptor [K04137]
ADRA2A (132016779): alpha-2A adrenergic receptor [K04138]
ADRA2B (132021332): alpha-2B adrenergic receptor [K04139]
ADRA2C (132014996): alpha-2C adrenergic receptor [K04140]
ADRB1 (132015398): beta-1 adrenergic receptor [K04141]
ADRB2 (132028308): beta-2 adrenergic receptor [K04142]
ADRB3 (132006460): beta-3 adrenergic receptor [K04143]
DRD1 (132027843): D(1A) dopamine receptor [K04144]
DRD2 (132013000): D(2) dopamine receptor isoform X1 [K04145]
DRD3 (132010189): D(3) dopamine receptor isoform X1 [K04146]
DRD4 (132016443): D(4) dopamine receptor [K04147]
AGTR1 (132012148): type-1 angiotensin II receptor [K04166]
AGTR2 (132006701): type-2 angiotensin II receptor [K04167]
CCKAR (132015294): cholecystokinin receptor type A [K04194]
CCKBR (132023541): LOW QUALITY PROTEIN: gastrin/cholecystokinin type B receptor [K04195]
MC1R (132005090): melanocyte-stimulating hormone receptor [K04199]
MC2R (132023883): adrenocorticotropic hormone receptor [K04200]
MC3R (132022812): melanocortin receptor 3 [K04201]
MC4R (132023967): melanocortin receptor 4 [K04202]
MC5R (132023884): melanocortin receptor 5 [K04203]
OPRD1 (132001928): delta-type opioid receptor [K04213]
OPRK1 (132014014): kappa-type opioid receptor [K04214]
OPRM1 (132018410): mu-type opioid receptor [K04215]
OPRL1 (132022138): nociceptin receptor isoform X1 [K04216]
SSTR1 (131998795): somatostatin receptor type 1 isoform X1 [K04217]
SSTR2 (132004371): somatostatin receptor type 2 [K04218]
SSTR3 (132019254): somatostatin receptor type 3 [K04219]
SSTR4 (132022643): somatostatin receptor type 4 [K04220]
SSTR5 (132027253): somatostatin receptor type 5 [K04221]
AVPR1A (132019879): vasopressin V1a receptor [K04226]
AVPR1B (132026179): vasopressin V1b receptor [K04227]
AVPR2 (132007499): vasopressin V2 receptor [K04228]
OXTR (132009877): oxytocin receptor [K04229]
HCRTR1 (132001967): orexin/Hypocretin receptor type 1 [K04238]
HCRTR2 (132017243): orexin receptor type 2 [K04239]
GPER1 (132027138): G-protein coupled estrogen receptor 1 [K04246]
FSHR (132022568): follicle-stimulating hormone receptor isoform X1 [K04247]
LHCGR (132022569): lutropin-choriogonadotropic hormone receptor [K04248]
TSHR (131998886): thyrotropin receptor [K04249]
132001417: LOW QUALITY PROTEIN: gonadotropin-releasing hormone II receptor-like [K04280]
GNRHR (132015803): gonadotropin-releasing hormone receptor isoform X1 [K04280]
TRHR (132013242): thyrotropin-releasing hormone receptor [K04282]
132022451: thyrotropin-releasing hormone receptor-like [K04282]
GHSR (132010082): growth hormone secretagogue receptor type 1 [K04284]
PRLHR (132015418): prolactin-releasing peptide receptor [K04314]
MCHR1 (132020454): melanin-concentrating hormone receptor 1 [K04320]
PRKACB (132001064): cAMP-dependent protein kinase catalytic subunit beta isoform X1 [K04345; EC 2.7.11.11]
PRKACA (132011072): cAMP-dependent protein kinase catalytic subunit alpha [K04345; EC 2.7.11.11]
GNA12 (132026441): guanine nucleotide-binding protein subunit alpha-12 [K04346]
GNG12 (132000997): guanine nucleotide-binding protein G(I)/G(S)/G(O) subunit gamma-12 [K04347]
132020499: guanine nucleotide-binding protein G(I)/G(S)/G(O) subunit gamma-12-like [K04347]
RAPGEF4 (132013837): rap guanine nucleotide exchange factor 4 isoform X1 [K04351]
JAK2 (132024863): tyrosine-protein kinase JAK2 [K04447; EC 2.7.10.2]
SMAD4 (132023630): mothers against decapentaplegic homolog 4 [K04501]
RHOA (132011318): transforming protein RhoA [K04513]
INS (132016807): insulin isoform X1 [K04526]
INSR (132010913): insulin receptor isoform X1 [K04527; EC 2.7.10.1]
GNAO1 (132005670): guanine nucleotide-binding protein G(o) subunit alpha isoform X1 [K04534]
GNB1 (132001826): guanine nucleotide-binding protein G(I)/G(S)/G(T) subunit beta-1 [K04536]
GNB2 (132026562): guanine nucleotide-binding protein G(I)/G(S)/G(T) subunit beta-2 [K04537]
GNB4 (132012030): guanine nucleotide-binding protein subunit beta-4 [K04538]
GNB5 (131999766): guanine nucleotide-binding protein subunit beta-5 isoform X1 [K04539]
GNG3 (132019950): guanine nucleotide-binding protein G(I)/G(S)/G(O) subunit gamma-3 [K04540]
GNG4 (132016147): guanine nucleotide-binding protein G(I)/G(S)/G(O) subunit gamma-4 [K04541]
GNG5 (132001069): guanine nucleotide-binding protein G(I)/G(S)/G(O) subunit gamma-5 [K04542]
132012969: guanine nucleotide-binding protein G(I)/G(S)/G(O) subunit gamma-5-like [K04542]
132017487: guanine nucleotide-binding protein G(I)/G(S)/G(O) subunit gamma-5 [K04542]
GNG7 (132010751): guanine nucleotide-binding protein G(I)/G(S)/G(O) subunit gamma-7 [K04543]
GNG8 (132005567): guanine nucleotide-binding protein G(I)/G(S)/G(O) subunit gamma-8 [K04544]
132018736: guanine nucleotide-binding protein G(I)/G(S)/G(O) subunit gamma-10-like [K04545]
GNG10 (132024511): guanine nucleotide-binding protein G(I)/G(S)/G(O) subunit gamma-10 [K04545]
GNG11 (132015082): guanine nucleotide-binding protein G(I)/G(S)/G(O) subunit gamma-11 [K04546]
GNG13 (132027069): guanine nucleotide-binding protein G(I)/G(S)/G(O) subunit gamma-13 [K04547]
GNGT1 (132015083): guanine nucleotide-binding protein G(T) subunit gamma-T1 [K04548]
GNGT2 (132003975): guanine nucleotide-binding protein G(I)/G(S)/G(O) subunit gamma-T2 [K04549]
CALCR (132015087): calcitonin receptor [K04576]
CRHR1 (132004276): corticotropin-releasing factor receptor 1 isoform X1 [K04578]
CRHR2 (132015828): corticotropin-releasing factor receptor 2 isoform X1 [K04579]
GIPR (132005383): gastric inhibitory polypeptide receptor isoform X1 [K04580]
GLP1R (132017312): glucagon-like peptide 1 receptor [K04581]
GCGR (132003998): glucagon receptor isoform X1 [K04583]
GHRHR (132014990): growth hormone-releasing hormone receptor [K04584]
PTH1R (132011255): parathyroid hormone/parathyroid hormone-related peptide receptor isoform X1 [K04585]
VIPR1 (132011709): vasoactive intestinal polypeptide receptor 1 isoform X1 [K04589]
VIPR2 (132015512): vasoactive intestinal polypeptide receptor 2 [K04590]
GNAI3 (132001262): guanine nucleotide-binding protein G(i) subunit alpha-3 [K04630]
GNAI2 (132011347): guanine nucleotide-binding protein G(i) subunit alpha-2 [K04630]
GNAI1 (132015994): guanine nucleotide-binding protein G(i) subunit alpha-1 [K04630]
132022063: LOW QUALITY PROTEIN: guanine nucleotide-binding protein G(s) subunit alpha isoforms XLas-like [K04632]
132022064: guanine nucleotide-binding protein G(s) subunit alpha isoform X1 [K04632]
132022829: neuroendocrine secretory protein 55 [K04632]
GNAQ (132024788): guanine nucleotide-binding protein G(q) subunit alpha [K04634]
GNA11 (132010764): guanine nucleotide-binding protein subunit alpha-11 [K04635]
GNA14 (132024789): guanine nucleotide-binding protein subunit alpha-14 [K04636]
GNA15 (132010767): guanine nucleotide-binding protein subunit alpha-15 [K04637]
GNA13 (132004175): guanine nucleotide-binding protein subunit alpha-13 [K04639]
AMH (132009578): muellerian-inhibiting factor [K04665]
AMHR2 (132020720): LOW QUALITY PROTEIN: anti-Muellerian hormone type-2 receptor [K04672; EC 2.7.11.30]
BMPR1A (132016565): bone morphogenetic protein receptor type-1A [K04673; EC 2.7.11.30]
ACVR1 (132013764): activin receptor type-1 [K04675; EC 2.7.11.30]
SMAD1 (131999943): mothers against decapentaplegic homolog 1 [K04676]
STAT3 (132004114): signal transducer and activator of transcription 3 [K04692]
MCHR2 (132018703): melanin-concentrating hormone receptor 2 [K05054]
LEPR (132000975): leptin receptor isoform X1 [K05062]
EPOR (132011007): erythropoietin receptor [K05079]
GHR (132028281): growth hormone receptor isoform X1 [K05080]
PRLR (132028242): prolactin receptor [K05081]
MPL (132001687): thrombopoietin receptor [K05082]
IGF1R (131999088): insulin-like growth factor 1 receptor [K05087; EC 2.7.10.1]
CCK (132009942): cholecystokinin [K05226]
POMC (132022244): pro-opiomelanocortin [K05228]
PMCH (132019320): pro-MCH [K05229]
SST (132010051): somatostatin [K05237]
AVP (132008103): vasopressin-neurophysin 2-copeptin [K05242]
132022682: vasopressin-neurophysin 2-copeptin [K05242]
OXT (132008108): oxytocin-neurophysin 1 [K05243]
132022683: oxytocin-neurophysin 1 [K05243]
HCRT (132004102): hypocretin neuropeptide precursor [K05246]
FSHB (132010693): follitropin subunit beta [K05250]
TSHB (132000667): thyrotropin subunit beta [K05251]
132008129: LOW QUALITY PROTEIN: progonadoliberin-2 [K05252]
GNRH1 (132013434): progonadoliberin-1 [K05252]
TRH (132009899): thyrotropin releasing hormone isoform X1 [K05253]
GHRL (132009887): appetite-regulating hormone isoform X1 [K05254]
CRH (132013130): corticoliberin [K05256]
UCN2 (132009791): urocortin-2 [K05257]
UCN3 (132020855): urocortin-3 [K05257]
GIP (132004063): gastric inhibitory polypeptide [K05258]
GCG (132012975): pro-glucagon [K05259]
GHRH (132022742): somatoliberin [K05260]
PTH (132010894): parathyroid hormone [K05261]
VIP (132017508): VIP peptides [K05264]
MLN (132017202): promotilin [K05265]
MLNR (132002642): motilin receptor [K05266]
PRLH (132013682): prolactin-releasing peptide [K05269]
LEP (132014942): leptin [K05424]
EPO (132026565): LOW QUALITY PROTEIN: erythropoietin [K05437]
132004499: somatotropin [K05438]
PRL (132017641): prolactin isoform X1 [K05439]
IGF1 (132019316): insulin-like growth factor I isoform X1 [K05459]
THRA (132003943): thyroid hormone receptor alpha [K05547]
SRC (132021907): proto-oncogene tyrosine-protein kinase Src isoform X1 [K05704; EC 2.7.10.2]
DRD5 (132015124): D(1B) dopamine receptor [K05840]
PLCB2 (131999626): 1-phosphatidylinositol 4,5-bisphosphate phosphodiesterase beta-2 isoform X1 [K05858; EC 3.1.4.11]
PLCB3 (132019538): 1-phosphatidylinositol 4,5-bisphosphate phosphodiesterase beta-3 [K05858; EC 3.1.4.11]
PLCB4 (132021732): 1-phosphatidylinositol 4,5-bisphosphate phosphodiesterase beta-4 isoform X1 [K05858; EC 3.1.4.11]
PLCB1 (132021734): 1-phosphatidylinositol 4,5-bisphosphate phosphodiesterase beta-1 isoform X1 [K05858; EC 3.1.4.11]
ITGAV (132013895): integrin alpha-V [K06487]
ITGB3 (132004398): integrin beta-3 [K06493]
THPO (132010062): thrombopoietin isoform X1 [K06854]
IRS2 (132002951): insulin receptor substrate 2 isoform X1 [K07187]
ADIPOQ (132010054): adiponectin [K07296]
ADIPOR2 (132019985): adiponectin receptor protein 2 [K07297]
ADIPOR1 (132025621): adiponectin receptor protein 1 [K07297]
STK11 (132010698): serine/threonine-protein kinase STK11 isoform X1 [K07298; EC 2.7.11.1]
PRKG1 (132016227): cGMP-dependent protein kinase 1 isoform X1 [K07376; EC 2.7.11.12]
GNB3 (132019915): guanine nucleotide-binding protein G(I)/G(S)/G(T) subunit beta-3 [K07825]
GNG2 (131999942): guanine nucleotide-binding protein G(I)/G(S)/G(O) subunit gamma-2 [K07826]
RAPGEF3 (132019619): rap guanine nucleotide exchange factor 3 isoform X1 [K08014]
IAPP (132020631): islet amyloid polypeptide [K08039]
ADCY1 (132016088): adenylate cyclase type 1 isoform X1 [K08041; EC 4.6.1.1]
ADCY2 (132028199): adenylate cyclase type 2 [K08042; EC 4.6.1.1]
ADCY3 (132021183): adenylate cyclase type 3 isoform X1 [K08043; EC 4.6.1.1]
ADCY4 (131999850): adenylate cyclase type 4 isoform X1 [K08044; EC 4.6.1.1]
ADCY5 (132011863): adenylate cyclase type 5 isoform X1 [K08045; EC 4.6.1.1]
ADCY6 (132019632): adenylate cyclase type 6 [K08046; EC 4.6.1.1]
ADCY7 (132005324): adenylate cyclase type 7 isoform X1 [K08047; EC 4.6.1.1]
ADCY8 (132014306): adenylate cyclase type 8 isoform X1 [K08048; EC 4.6.1.1]
ADCY9 (132026955): adenylate cyclase type 9 isoform X1 [K08049; EC 4.6.1.1]
SLC16A10 (132018365): MFS transporter, MCT family, solute carrier family 16 (monocarboxylic acid transporters), member 10 [K08187]
SLC16A2 (132007338): MFS transporter, MCT family, solute carrier family 16 (monocarboxylic acid transporters), member 2 [K08231]
THRB (132011750): thyroid hormone receptor beta isoform X1 [K08362]
RAMP1 (132012938): receptor activity-modifying protein 1 [K08447]
RAMP2 (132003645): receptor activity-modifying protein 2 [K08448]
RAMP3 (132016086): receptor activity-modifying protein 3 [K08449]
LHB (132005873): lutropin subunit beta [K08521]
CGA (132017446): glycoprotein hormones alpha chain [K08522]
ESR1 (132018399): estrogen receptor [K08550]
ESR2 (132000023): estrogen receptor beta [K08551]
APPL1 (132011442): DCC-interacting protein 13-alpha [K08733]
SLCO1C1 (132019527): solute carrier organic anion transporter family, member 1C [K08747]
AGT (132016189): angiotensinogen [K09821]
STAT5A (132004048): signal transducer and activator of transcription 5A isoform X1 [K11223]
132004115: signal transducer and activator of transcription 5B-like [K11224]
GUCY2C (132020617): guanylyl cyclase C isoform X1 [K12320; EC 4.6.1.2]
NPR1 (132025956): atrial natriuretic peptide receptor 1 isoform X1 [K12323; EC 4.6.1.2]
NPR2 (132024613): atrial natriuretic peptide receptor 2 isoform X1 [K12324; EC 4.6.1.2]
NPR3 (132028231): atrial natriuretic peptide clearance receptor [K12325]
132010874: calcitonin gene-related peptide 1 [K12332]
132010879: calcitonin receptor-stimulating peptide 1-like [K12332]
NPPA (132001223): natriuretic peptides A isoform X1 [K12334]
NPPB (132001653): natriuretic peptides B [K12335]
NPPC (132012924): C-type natriuretic peptide [K12336]
NOS1 (132023203): nitric oxide synthase 1 isoform X1 [K13240; EC 1.14.13.39]
BMPR1B (132001484): bone morphogenetic protein receptor type-1B isoform X1 [K13578; EC 2.7.11.30]
GAST (132003134): gastrin [K13768]
IGF2 (132016801): insulin-like growth factor II [K13769]
SLC40A1 (132013382): solute carrier family 40 (iron-regulated transporter), member 1 [K14685]
HEPH (132007109): hephaestin [K14735; EC 1.16.3.1]
HEPHL1 (132025469): ferroxidase HEPHL1 [K14735; EC 1.16.3.1]
132008062: proenkephalin-B-like [K15840]
132022692: proenkephalin-B-like [K15840]
IRS1 (132013605): insulin receptor substrate 1 [K16172]
SMAD5 (132028540): mothers against decapentaplegic homolog 5 [K16790]
SMAD9 (132002722): mothers against decapentaplegic homolog 9 [K16791]
132026555: insulin receptor substrate 3 [K17445]
IRS4 (132007037): insulin receptor substrate 4 [K17446]
DIO2 (132000126): LOW QUALITY PROTEIN: type II iodothyronine deiodinase [K17904; EC 1.21.99.4]
PENK (132013116): proenkephalin-A [K18832]
PRKG2 (132007578): cGMP-dependent protein kinase 2 isoform X1 [K19477; EC 2.7.11.12]
PTHLH (132020639): parathyroid hormone-related protein [K22608]
HAMP (132004917): hepcidin [K23106]
UCN (132022256): urocortin [K23142]
GUCA2B (132001664): guanylate cyclase activator 2 [K25556]
GUCA2A (132001665): guanylate cyclase activator 2 [K25556]
PNOC (132013539): prepronociceptin [K25696]
